# Cytoskeleton organisation > nuclear dynamics > nuclear movement > myosin-SUN-WIP adaptor (WIT)

Organism: Ananas comosus
Source: MapMan bin assignment (PLAZA 5.0)

Genes assigned to this bin (1):
- LOC109720445 (WPP domain-interacting tail-anchored protein 1)

Identifier: 20.4.2.2
Parent bin: Cytoskeleton organisation > nuclear dynamics > nuclear movement
